Protein lipoylation via endogenous pathway in Setaria viridis

Class: Protein modification. Proteins placed by automatic annotation (unreviewed entries).

Sub-pathway: protein N(6)-(lipoyl)lysine from octanoyl-[acyl-carrier-protein]
Step 2 of 2: lipoyl synthase (EC 2.8.1.8). Genes: LIP1 (SEVIR_7G129500v2, A0A4U6TRU0), LIP1P (SEVIR_3G187800v2, A0A4U6VPG1), LIP1P (SEVIR_5G336300v2, A0A4V6D754)
  [[Fe-S] cluster scaffold protein carrying a second [4Fe-4S](2+) cluster] + N(6)-octanoyl-L-lysyl-[protein] + 2 oxidized [2Fe-2S]-[ferredoxin] + 2 S-adenosyl-L-methionine + 4 H(+) = [[Fe-S] cluster scaffold protein] + N(6)-[(R)-dihydrolipoyl]-L-lysyl-[protein] + 4 Fe(3+) + 2 hydrogen sulfide + 2 5'-deoxyadenosine + 2 L-methionine + 2 reduced [2Fe-2S]-[ferredoxin] [RHEA:16585]

Not placed at a step:
Other members. Genes: SEVIR_9G425700v2 (A0A4U6T6I0), SEVIR_3G391500v2 (A0A4U6VIK2)
